D-erythroascorbate biosynthesis in Trichophyton rubrum CBS 118892

Class: Cofactor biosynthesis. Proteins placed by automatic annotation (unreviewed entries).

Sub-pathway: dehydro-D-arabinono-1,4-lactone from D-arabinose
Step 2 of 2: D-arabinono-1,4-lactone oxidase (EC 1.1.3.37). Genes: TERG_07076 (F2SWX9)
  D-arabinono-1,4-lactone + O2 = dehydro-D-arabinono-1,4-lactone + H2O2 + H(+) [RHEA:23756]
